Ligand: TGM2
Organism: Canis lupus familiaris

Receptors in cell-cell communication lists:
- ADGRG1: listed by ConnectomeDB2025; inferred from the human pair; PMID 16757564
- ITGA4: listed by ConnectomeDB2025; inferred from the human pair; PMID 10816592
- ITGA5: listed by ConnectomeDB2025; inferred from the human pair; PMID 10816592
- ITGA9: listed by ConnectomeDB2025; inferred from the human pair; PMID 10816592
- ITGB1: listed by ConnectomeDB2025; inferred from the human pair; PMID 10684262
- ITGB3: listed by ConnectomeDB2025; inferred from the human pair; PMID 10684262
- LRP5: listed by ConnectomeDB2025; inferred from the human pair; PMID 18405667
- LRP6: listed by ConnectomeDB2025; inferred from the human pair; PMID 18405667
- SDC4: listed by ConnectomeDB2025; inferred from the human pair; PMID 19398782